Organism: Parahoeflea olei. Proteins placed by automatic annotation (unreviewed entries).

Member: 4-hydroxybenzoate polyprenyltransferase (EC 2.5.1.39). Genes: ubiA (AWJ14_06255, A0A1C1YQA1)
  all-trans-octaprenyl diphosphate + 4-hydroxybenzoate = 4-hydroxy-3-(all-trans-octaprenyl)benzoate + diphosphate [RHEA:27782]
Member: 2-methoxy-6-polyprenyl-1,4-benzoquinol methylase (EC 2.1.1.201); demethylmenaquinone methyltransferase (EC 2.1.1.163). Genes: ubiE (AWJ14_13365, A0A1C1YVW0)
  a 2-methoxy-6-(all-trans-polyprenyl)benzene-1,4-diol + S-adenosyl-L-methionine = a 5-methoxy-2-methyl-3-(all-trans-polyprenyl)benzene-1,4-diol + S-adenosyl-L-homocysteine + H(+) [RHEA:28286]
  a 2-demethylmenaquinol + S-adenosyl-L-methionine = a menaquinol + S-adenosyl-L-homocysteine + H(+) [RHEA:42640]
Member: 3-demethylubiquinol 3-O-methyltransferase (EC 2.1.1.64); 2-polyprenyl-6-hydroxyphenol methylase (EC 2.1.1.222). Genes: ubiG (AWJ14_21745, A0A1C1YXU5)
  a 3-demethylubiquinol + S-adenosyl-L-methionine = a ubiquinol + S-adenosyl-L-homocysteine + H(+) [RHEA:44380]
  a 3-(all-trans-polyprenyl)benzene-1,2-diol + S-adenosyl-L-methionine = a 2-methoxy-6-(all-trans-polyprenyl)phenol + S-adenosyl-L-homocysteine + H(+) [RHEA:31411]
Other members. Genes: AWJ14_16385 (A0A1C1YSV2), AWJ14_14365 (A0A1C1YVB0), AWJ14_13360 (A0A1C1YVJ5), ubiV (AWJ14_09375, A0A1C1Z0G5), ubiU (AWJ14_09370, A0A1C1Z1S4)

Pathway: ubiquinone biosynthesis (cofactor biosynthesis) in Parahoeflea olei.
